Organism: Marchantia polymorpha
Source: MapMan bin assignment (PLAZA 5.0)

Genes assigned to this bin (3):
- Mapoly0016s0179
- Mapoly0058s0093
- Mapoly0117s0012

MapMan bin: Multi-process regulation > phosphatidylinositol and inositol phosphate system > degradation > phosphoinositide 3-phosphatase (PTEN)
Identifier: 27.5.2.5
Parent bin: Multi-process regulation > phosphatidylinositol and inositol phosphate system > degradation
